# Mycolic acid biosynthesis - Qipengyuania aurantiaca
KEGG pathway qar00074
Organism: Qipengyuania aurantiaca (Prokaryotes > Bacteria > Alphaproteobacteria > Qipengyuania)
Genes are placed on KEGG's reference pathway by orthology. The organism may not use every step.
Only part of this genome's gene assignments is listed here.
Class: Metabolism > Lipid metabolism

Reactions:
- Malonyl-CoA + Acyl-carrier protein => Malonyl-[acyl-carrier protein]. Malonyl-CoA + Acyl-carrier protein <=> CoA + Malonyl-[acyl-carrier protein] (R01626, EC 2.3.1.39). Catalysed by [acyl-carrier-protein] S-malonyltransferase: fabD (K3148_13320).
- Apo-[acyl-carrier protein] => Acyl-carrier protein. CoA + Apo-[acyl-carrier protein] <=> Adenosine 3',5'-bisphosphate + Acyl-carrier protein (R01625, EC 2.7.8.7). Catalysed by holo-[acyl-carrier protein] synthase: acpS (K3148_09845).
